Organism: Beta vulgaris
Source: MapMan bin assignment (PLAZA 5.0)

Genes assigned to this bin (1):
- EL10Ac7g17969

MapMan bin: Solute transport > primary active transport > V-type ATPase complex > peripheral V1 subcomplex > subunit D
Identifier: 24.1.1.2.4
Parent bin: Solute transport > primary active transport > V-type ATPase complex > peripheral V1 subcomplex
